Citric Acid Cycle in Soonwooa buanensis DSM 22323
Subsystem of EMBL GEMs Soonwooa buanensis DSM 22323, a genome-scale metabolic model of Soonwooa buanensis DSM 22323. It holds 13 reactions and 15 genes.
The model file names no subsystems; reactions are grouped by the subsystem or pathway that their identifiers have in BiGG, VMH, KEGG or MetaCyc, so a group may be only a fragment of its pathway.

reaction | equation | compartment | EC | gene rule | PMID
AKGDb: Oxoglutarate dehydrogenase (dihydrolipoamide S-succinyltransferase) | CoA + S Succinyldihydrolipoamide -> Succinyl-CoA + Dihydrolipoamide | cytosol | 2.3.1.61 | WP_079665869.1 or WP_079667780.1 | -
SUCOAS: Succinyl-CoA synthetase (ADP-forming) | ATP + CoA + Succinate <-> ADP + Phosphate + Succinyl-CoA | cytosol | 6.2.1.5 | WP_079667132.1 and WP_079667445.1 | -
FUM: Fumarase | Fumarate + H2O <-> L-Malate | cytosol | 4.2.1.2 | WP_079666392.1 or WP_079666707.1 | -
MDH: Malate dehydrogenase | L-Malate + NAD+ <-> H+ + NADH + Oxaloacetate | cytosol | 1.1.1.37 | WP_079667906.1 | -
CS: Citrate synthase | Acetyl-CoA + H2O + Oxaloacetate -> Citrate + CoA + H+ | cytosol | 2.3.3.3 | WP_079666553.1 | -
ACONT: Aconitase | Citrate <-> Isocitrate | cytosol | 4.2.1.3 | WP_079666650.1 or WP_079666651.1 | -
ACONTb: Aconitase (half-reaction B, Isocitrate hydro-lyase) | Cis-Aconitate + H2O <-> Isocitrate | cytosol | 4.2.1.3 | WP_079666651.1 | -
ICDHyr: Isocitrate dehydrogenase (NADP) | Isocitrate + NADP+ <-> 2-Oxoglutarate + CO2 + NADPH | cytosol | 1.1.1.42 | WP_079667795.1 | -
AKGDH: 2-Oxogluterate dehydrogenase | 2-Oxoglutarate + CoA + NAD+ -> CO2 + NADH + Succinyl-CoA | cytosol | 2.3.1.61 | WP_079665869.1 and WP_079665870.1 and WP_079667804.1 | -
OXGDC: 2 oxoglutarate decarboxylase | 2-Oxoglutarate + H+ -> CO2 + Succinic semialdehyde | cytosol | 4.1.1.71 | WP_079667511.1 | -
ACONTa: Aconitase (half-reaction A, Citrate hydro-lyase) | Citrate <-> Cis-Aconitate + H2O | cytosol | 4.2.1.3 | WP_079666651.1 | -
MDH2: Malate dehydrogenase (ubiquinone 8 as acceptor) | L-Malate + Ubiquinone-8 -> Oxaloacetate + Ubiquinol-8 | cytosol | - | WP_079665980.1 | -
MDH3: Malate dehydrogenase (menaquinone 8 as acceptor) | L-Malate + Menaquinone 8 -> Menaquinol 8 + Oxaloacetate | cytosol | - | WP_079665980.1 | -

Genes: WP_079666650.1, WP_079666651.1, WP_079665869.1, WP_079667780.1, WP_079665870.1, WP_079667804.1, WP_079666553.1, WP_079666392.1, WP_079666707.1, WP_079667795.1, WP_079667906.1, WP_079665980.1, WP_079667511.1, WP_079667132.1, WP_079667445.1